MapMan bin: Cellular respiration > oxidative phosphorylation > cytochrome c oxidase complex > accessory assembly components
Species: Hordeum vulgare
Database: MapMan bin assignment (PLAZA 5.0)
Identifier: 2.4.5.2
Parent bin: Cellular respiration > oxidative phosphorylation > cytochrome c oxidase complex
Child terms with annotated genes: Cellular respiration > oxidative phosphorylation > cytochrome c oxidase complex > accessory assembly components > component COX11 (1); Cellular respiration > oxidative phosphorylation > cytochrome c oxidase complex > accessory assembly components > component COX15 (1); Cellular respiration > oxidative phosphorylation > cytochrome c oxidase complex > accessory assembly components > component COX16 (1); Cellular respiration > oxidative phosphorylation > cytochrome c oxidase complex > accessory assembly components > component COX17 (2); Cellular respiration > oxidative phosphorylation > cytochrome c oxidase complex > accessory assembly components > membrane insertase component COX18/Oxa1 (3); Cellular respiration > oxidative phosphorylation > cytochrome c oxidase complex > accessory assembly components > component COX19 (2); Cellular respiration > oxidative phosphorylation > cytochrome c oxidase complex > accessory assembly components > component SURF1 (1); Cellular respiration > oxidative phosphorylation > cytochrome c oxidase complex > accessory assembly components > metallochaperone component HCC/SCO1 (2)

Cellular respiration > oxidative phosphorylation > cytochrome c oxidase complex > accessory assembly components > component COX11 (1):
- Horvu_MOREX_4H01G051400

Cellular respiration > oxidative phosphorylation > cytochrome c oxidase complex > accessory assembly components > component COX15 (1):
Horvu_MOREX_7H01G291300

Cellular respiration > oxidative phosphorylation > cytochrome c oxidase complex > accessory assembly components > component COX16 (1):
Horvu_MOREX_4H01G311600

Cellular respiration > oxidative phosphorylation > cytochrome c oxidase complex > accessory assembly components > component COX17 (2):
- Horvu_MOREX_5H01G374100
- Horvu_MOREX_6H01G535500

Cellular respiration > oxidative phosphorylation > cytochrome c oxidase complex > accessory assembly components > membrane insertase component COX18/Oxa1 (3):
Horvu_MOREX_1H01G305100, Horvu_MOREX_1H01G305400, Horvu_MOREX_4H01G515200

Cellular respiration > oxidative phosphorylation > cytochrome c oxidase complex > accessory assembly components > component COX19 (2):
Horvu_MOREX_1H01G554300 Horvu_MOREX_5H01G287600

Cellular respiration > oxidative phosphorylation > cytochrome c oxidase complex > accessory assembly components > component SURF1 (1):
Horvu_MOREX_4H01G402700

Cellular respiration > oxidative phosphorylation > cytochrome c oxidase complex > accessory assembly components > metallochaperone component HCC/SCO1 (2):
- Horvu_MOREX_5H01G332000
- Horvu_MOREX_7H01G611400
